Drug metabolism - cytochrome P450 in Mycobacteroides immunogenum
Subsystem of 83262.18 (emmamglass/ProbioticsAndWomensHealth), a genome-scale metabolic model of Mycobacteroides immunogenum. It holds 11 reactions and 20 genes.
The model file names no subsystems; reactions are grouped by the subsystem or pathway that their identifiers have in BiGG, VMH, KEGG or MetaCyc, so a group may be only a fragment of its pathway.
Identifiers like azo:azo0361 are KEGG genes, often of other species, which seem to stand in for this genome's matching genes.

1. 4-Glutathionyl Cyclophosphamide Hydrolase (rxn11808_c), EC 2.5.1.18
   Aldophosphamide + GSH ⇌ 4-Glutathionyl cyclophosphamide + H2O  (cytosol)
   Genes: azo:azo0361 or syr:SynRCC307_0797 or rbd:ALSL_1589 or app:CAP2UW1_3233

2. tamoxifen,NADPH:oxygen oxidoreductase (N-oxide-forming) (rxn11794_c), EC 1.14.13.8
   Tamoxifen + NADPH + O2 ⇌ Tamoxifen N-oxide + H2O + NADP  (cytosol)
   Genes: kit:CFP65_0598 or lbi:LEPBI_I0245 or strd:NI25_35640

3. 2-phenyl-1,3-propanediol monocarbamate:NAD+ oxidoreductase (rxn11834_c), EC 1.1.1.1
   2-Phenyl-1,3-propanediol monocarbamate + NAD ⇌ 3-Carbamoyl-2-phenylpropionaldehyde + NADH + H+  (cytosol)
   Genes: rha:RHA1_ro11170 or mab:MAB_0983c or mit:OCO_22960 or nfa:NFA_35620 or rrz:CS378_05535 or miz:BAB75_25760 or rha:RHA1_ro02684 or atu:Atu5240 or efa:EF0111 or mdx:BTO20_12475

4. 3-carbamoyl-2-phenylpropionaldehyde:NAD+ oxidoreductase (rxn11835_c), EC 1.2.1.5
   H2O + NAD + 3-Carbamoyl-2-phenylpropionaldehyde ⇌ 3-Carbamoyl-2-phenylpropionic acid + NADH + 2 H+  (cytosol)
   Genes: roa:Pd630_LPD05887

5. 4-hydroxy-5-phenyltetrahydro-1,3-oxazin-2-one:NAD+ oxidoreductase (rxn11838_c), EC 1.1.1.1
   4-Hydroxy-5-phenyltetrahydro-1,3-oxazin-2-one + NAD → 5-Phenyl-1,3-oxazinane-2,4-dione + NADH + H+  (cytosol)
   Genes: rha:RHA1_ro11170 or mab:MAB_0983c or mit:OCO_22960 or nfa:NFA_35620 or rrz:CS378_05535 or miz:BAB75_25760 or rha:RHA1_ro02684 or atu:Atu5240 or efa:EF0111 or mdx:BTO20_12475

6. alcophosphamide:NAD+ oxidoreductase (rxn11809_c), EC 1.1.1.1
   NADH + H+ + Aldophosphamide ⇌ Alcophosphamide + NAD  (cytosol)
   Genes: rha:RHA1_ro11170 or mab:MAB_0983c or mit:OCO_22960 or nfa:NFA_35620 or rrz:CS378_05535 or miz:BAB75_25760 or rha:RHA1_ro02684 or atu:Atu5240 or efa:EF0111 or mdx:BTO20_12475

7. carboxyphosphamide:NAD+ oxidoreductase (rxn11810_c), EC 1.2.1.5
   H2O + NAD + Aldophosphamide ⇌ Carboxyphosphamide + NADH + 2 H+  (cytosol)
   Genes: roa:Pd630_LPD05887

8. carboxyphosphamide:NADP+ oxidoreductase (rxn11811_c), EC 1.2.1.5
   H2O + NADP + Aldophosphamide ⇌ NADPH + 2 H+ + Carboxyphosphamide  (cytosol)
   Genes: roa:Pd630_LPD05887

9. Demethylcitalopram:Oxygen Oxidoreductase(Deaminating)(Flavin-Containing) (rxn12039_c), EC 1.4.3.4
   Demethylcitalopram + H2O + O2 → Citalopram aldehyde + H2O2 + Methanamine  (cytosol)
   Genes: miz:BAB75_02210 or miz:BAB75_21190

10. Citalopram:oxygen oxidoreductase(deaminating)(flavin-containing) (rxn12038_c), EC 1.4.3.4
   Citalopram + H2O + O2 ⇌ (CH3)2NH + H2O2 + Citalopram aldehyde  (cytosol)
   Genes: miz:BAB75_02210 or miz:BAB75_21190

11. Didemethylcitalopram:Oxygen Oxidoreductase(Deaminating)(Flavin-Containing) (rxn11875_c), EC 1.4.3.4
   Didemethylcitalopram + H2O + O2 → NH3 + H2O2 + Citalopram aldehyde  (cytosol)
   Genes: miz:BAB75_02210 or miz:BAB75_21190